Tyrosine, Tryptophan, and Phenylalanine Metabolism in Herbaspirillum chlorophenolicum CPW301
Subsystem of EMBL GEMs Herbaspirillum chlorophenolicum CPW301, a genome-scale metabolic model of Herbaspirillum chlorophenolicum CPW301. It holds 19 reactions and 28 genes.
The model file names no subsystems; reactions are grouped by the subsystem or pathway that their identifiers have in BiGG, VMH, KEGG or MetaCyc, so a group may be only a fragment of its pathway.

- D-Erythrose 4-phosphate + H2O + Phosphoenolpyruvate → 2-Dehydro-3-deoxy-D-arabino-heptonate 7-phosphate + Phosphate in the cytosol. 3-deoxy-D-arabino-heptulosonate 7-phosphate synthetase (EC 2.5.1.54), encoded by WP_050468087.1.
- 2-Dehydro-3-deoxy-D-arabino-heptonate 7-phosphate → 3-Dehydroquinate + Phosphate in the cytosol. 3-dehydroquinate synthase (EC 4.2.3.4), encoded by WP_050466730.1.
- 3-Dehydroquinate → 3-Dehydroshikimate + H2O in the cytosol. 3-dehydroquinate dehydratase, irreversible (EC 4.2.1.10), encoded by WP_050469764.1.
- 3-Dehydroshikimate + H+ + NADPH ⇌ NADP+ + Shikimate in the cytosol. Shikimate dehydrogenase (EC 1.1.1.282), encoded by WP_050469753.1.
- ATP + Shikimate → ADP + H+ + Shikimate 5-phosphate in the cytosol. Shikimate kinase (EC 2.7.1.71), no gene assigned.
- Phosphoenolpyruvate + Shikimate 5-phosphate ⇌ 5-O-(1-Carboxyvinyl)-3-phosphoshikimate + Phosphate in the cytosol. 3-phosphoshikimate 1-carboxyvinyltransferase (EC 2.5.1.19), encoded by WP_050467072.1 or WP_050470426.1.
- 5-O-(1-Carboxyvinyl)-3-phosphoshikimate → Chorismate + Phosphate in the cytosol. Chorismate synthase (EC 4.2.3.5), encoded by WP_050468934.1.
- Chorismate + L-Glutamine → Anthranilate + L-Glutamate + H+ + Pyruvate in the cytosol. Anthranilate synthase (EC 4.1.3.27), encoded by WP_050467713.1 or (WP_050466592.1 and WP_050466593.1).
- Anthranilate + 5-Phospho-alpha-D-ribose 1-diphosphate → Diphosphate + N-(5-Phospho-D-ribosyl)anthranilate in the cytosol. Anthranilate phosphoribosyltransferase (EC 2.4.2.18), encoded by WP_050466594.1 or WP_082221519.1.
- N-(5-Phospho-D-ribosyl)anthranilate → 1-(2-Carboxyphenylamino)-1-deoxy-D-ribulose 5-phosphate in the cytosol. Phosphoribosylanthranilate isomerase (irreversible) (EC 5.3.1.24), encoded by WP_050468942.1.
- 1-(2-Carboxyphenylamino)-1-deoxy-D-ribulose 5-phosphate + H+ → C'-(3-Indolyl)-glycerol 3-phosphate + CO2 + H2O in the cytosol. Indole-3-glycerol-phosphate synthase (EC 4.1.1.48), encoded by WP_050466596.1.
- C'-(3-Indolyl)-glycerol 3-phosphate + L-Serine → Glyceraldehyde 3-phosphate + H2O + L-Tryptophan in the cytosol. Tryptophan synthase (indoleglycerol phosphate) (EC 4.2.1.20), encoded by WP_050468943.1 and WP_050468944.1.
- C'-(3-Indolyl)-glycerol 3-phosphate → Glyceraldehyde 3-phosphate + Indole in the cytosol. Tryptophan synthase (indoleglycerol phosphate) (EC 4.2.1.20), encoded by WP_050468944.1.
- Indole + L-Serine → H2O + L-Tryptophan in the cytosol. Tryptophan synthase (indole) (EC 4.2.1.20), encoded by WP_050468943.1.
- 2-Oxoglutarate + L-Phenylalanine ⇌ L-Glutamate + Phenylpyruvate in the cytosol. Phenylalanine transaminase (EC 2.6.1.9), encoded by WP_050466081.1 or WP_050466211.1 or WP_050467211.1 or WP_050467463.1 or WP_050468171.1 or WP_050468307.1 or WP_050468709.1 or WP_050469306.1 or WP_050469784.1 or WP_050470420.1.
- 2-Oxoglutarate + L-Tyrosine ⇌ 3-(4-Hydroxyphenyl)pyruvate + L-Glutamate in the cytosol. Tyrosine transaminase (EC 2.6.1.1, 2.6.1.5, 2.6.1.57), encoded by WP_050466081.1 or WP_050467211.1 or WP_050467463.1 or WP_050468307.1 or WP_050468709.1 or WP_050469306.1 or WP_050469784.1 or WP_050470420.1.
- Chorismate → Prephenate in the cytosol. Chorismate mutase (EC 5.4.99.5), encoded by WP_050467282.1 or WP_050470421.1.
- NAD+ + Prephenate → 3-(4-Hydroxyphenyl)pyruvate + CO2 + NADH in the cytosol. Prephenate dehydrogenase (EC 1.3.1.12), encoded by WP_050470426.1.
- H+ + Prephenate → CO2 + H2O + Phenylpyruvate in the cytosol. Prephenate dehydratase (EC 4.2.1.91), encoded by WP_050470421.1.

Genes: WP_050466594.1, WP_082221519.1, WP_050467713.1, WP_050466592.1, WP_050466593.1, WP_050467282.1, WP_050470421.1, WP_050468934.1, WP_050468087.1, WP_050466730.1, WP_050469764.1, WP_050466596.1, WP_050466081.1, WP_050466211.1, WP_050467211.1, WP_050467463.1, WP_050468171.1, WP_050468307.1, WP_050468709.1, WP_050469306.1, WP_050469784.1, WP_050470420.1, WP_050470426.1, WP_050468942.1, WP_050467072.1, WP_050469753.1, WP_050468943.1, WP_050468944.1